# Focal adhesion - Ovis aries (sheep)
KEGG pathway oas04510
Organism: Ovis aries (sheep) (Eukaryotes > Animals > Mammals > Artiodactyla)
Derived from the reference map by orthology, which does not show that the pathway is active here.
Class: Cellular Processes > Cellular community - eukaryotes

Cell-matrix adhesions play essential roles in important biological processes including cell motility, cell proliferation, cell differentiation, regulation of gene expression and cell survival. At the cell-extracellular matrix contact points, specialized structures are formed and termed focal adhesions, where bundles of actin filaments are anchored to transmembrane receptors of the integrin family through a multi-molecular complex of junctional plaque proteins. Some of the constituents of focal adhesions participate in the structural link between membrane receptors and the actin cytoskeleton, while others are signalling molecules, including different protein kinases and phosphatases, their substrates, and various adapter proteins. Integrin signaling is dependent upon the non-receptor tyrosine kinase activities of the FAK and src proteins as well as the adaptor protein functions of FAK, src and Shc to initiate downstream signaling events. These signalling events culminate in reorganization of the actin cytoskeleton; a prerequisite for changes in cell shape and motility, and gene expression. Similar morphological alterations and modulation of gene expression are initiated by the binding of growth factors to their respective receptors, emphasizing the considerable crosstalk between adhesion- and growth factor-mediated signalling.

## Interactions and regulation (reference wiring, genes placed by orthology)
VWF group (VWF, THBS1, COMP, THBS4, THBS3, THBS2, LAMC1, LAMB1, LAMA1, LAMA2, FN1, COL1A1, COL1A2, COL2A1, COL4A3, COL4A5, COL4A6, COL4A1, COL4A2, COL4A4, COL6A2, COL6A6, COL6A1, COL6A5, COL6A3, COL9A1, COL9A3, COL9A2, LAMA3, LAMA5, LAMA4, LAMB3, LAMB4, LAMC2, LAMC3, CHAD, RELN, SPP1, VTN, TNXB, TNN, TNR, TNC, IBSP, 101106719 [LAMB2], 106991782 [LAMB2]) activates the complex of ITGB1 group (ITGB1, ITGB3, ITGB4, ITGB5, ITGB6, ITGB7, ITGB8) + ITGA2B group (ITGA2B, ITGA1, ITGA2, ITGA3, ITGA4, ITGA5, ITGA6, ITGAV, ITGA7, ITGA8, ITGA9, ITGA10, ITGA11).
FLNA/FLNB binds the complex of ITGB1 group + ITGA2B group.
ZYX binds ACTN4/ACTN1 and ACTB/ACTG1.
ACTN4/ACTN1 binds the complex of ITGB1 group + ITGA2B group.
VASP binds the complex of ITGB1 group + ITGA2B group and ACTB/ACTG1.
EMP2 binds ITGB1 group.
ITGB1 group binds CAV1/CAV2/CAV3 and PRKCA/PRKCB/PRKCG.
ITGB1 group activates SRC and PTK2.
CAV1/CAV2/CAV3 activates FYN.
FYN activates SHC1 group (SHC1, SHC2, SHC3, SHC4) by phosphorylation.
SHC1 group activates GRB2/114110058 [GRB2].
GRB2/114110058 [GRB2] activates SOS2/SOS1.
SOS2/SOS1 activates HRAS/114114919 [HRAS].
HRAS/114114919 [HRAS] activates PIK3CB group (PIK3CB, PIK3CA, PIK3CD, PIK3R2, PIK3R1, PIK3R3) and RAF1.
PIK3CB group is linked to ILK, PDPK1, AKT1/AKT3/AKT2 and VAV1/VAV2/VAV3 via Phosphatidylinositol-3,4,5-trisphosphate.
PDPK1 phosphorylates AKT1/AKT3/AKT2.
AKT1/AKT3/AKT2 inhibits GSK3B by phosphorylation.
GSK3B inhibits CTNNB1 by phosphorylation.
CTNNB1 induces expression of CCND1/CCND2/CCND3.
ILK binds PXN.
ILK phosphorylates AKT1/AKT3/AKT2.
PXN binds the complex of ITGB1 group + ITGA2B group, VCL and PARVB/PARVA/PARVG.
PXN acts indirectly on ACTB/ACTG1.
PARVB/PARVA/PARVG binds the complex of ITGB1 group + ITGA2B group, ILK and ACTB/ACTG1.
VCL binds ACTN4/ACTN1, TLN2/TLN1 and ACTB/ACTG1.
TLN2/TLN1 binds the complex of ITGB1 group + ITGA2B group.
VAV1/VAV2/VAV3 activates RAC1/RAC2/RAC3.
RAC1/RAC2/RAC3 activates PAK1 group (PAK1, PAK2, PAK3, PAK4, PAK5, PAK6).
RAC1/RAC2/RAC3 acts indirectly on MAPK8/MAPK10/MAPK9 (phosphorylation).
RAC1/RAC2/RAC3 indirectly activates ACTB/ACTG1.
PAK1 group phosphorylates RAF1 and MAP2K1.
PAK1 group inhibits MYLK2 group (MYLK2, MYLK3, MYLK4, MYLK) by phosphorylation.
MYLK2 group activates MYL2 group (MYL2, MYL7, MYL9, MYL10, MRCL3, MYL11, 101105123 [MYL12], 101118735 [MYL12]) by phosphorylation.
MYL2 group activates ACTB/ACTG1.
RAF1 phosphorylates MAP2K1.
RAF1 inhibits BAD by phosphorylation.
MAP2K1 phosphorylates MAPK1/MAPK3.
MAP2K1 inhibits BAD by phosphorylation.
MAPK1/MAPK3 phosphorylates ELK1 and BCL2.
ELK1 induces expression of CCND1/CCND2/CCND3 and BIRC2/BIRC3/XIAP.
MAPK8/MAPK10/MAPK9 phosphorylates JUN.
JUN induces expression of CCND1/CCND2/CCND3.
PRKCA/PRKCB/PRKCG activates PTK2 by phosphorylation.
PTK2 activates PIK3CB group and GRB2/114110058 [GRB2].
PTK2 phosphorylates SRC, RASGRF1 and BCAR1.
PTK2 activates SHC1 group and PXN by phosphorylation.
PTK2 acts indirectly on CAPN2.
RASGRF1 activates RHOA/101106246 [RHOA]/114116812 [RHOA].
RHOA/101106246 [RHOA]/114116812 [RHOA] activates DIAPH1, ROCK1/ROCK2 and PIP5K1B/PIP5K1A/PIP5K1C.
ROCK1/ROCK2 phosphorylates MYL2 group.
ROCK1/ROCK2 inhibits PPP1CC group (PPP1CC, PPP1CA, PPP1CB, PPP1R12A, PPP1R12B, PPP1R12C) by phosphorylation.
PPP1CC group inhibits MYL2 group by dephosphorylation.
DIAPH1 acts indirectly on ACTB/ACTG1.
PIP5K1B/PIP5K1A/PIP5K1C is linked to VCL and ACTB/ACTG1 via 1-Phosphatidyl-D-myo-inositol 4,5-bisphosphate.
SRC phosphorylates ARHGAP35/ARHGAP5.
ARHGAP35/ARHGAP5 inhibits RHOA/101106246 [RHOA]/114116812 [RHOA].
CAPN2 inhibits TLN2/TLN1.
BCAR1 activates CRK/CRKL.
CRK/CRKL activates DOCK1, RAPGEF1 and PXN.
RAPGEF1 activates RAP1A/RAP1B/114113232 [RAP1B].
RAP1A/RAP1B/114113232 [RAP1B] activates MAPK8/MAPK10/MAPK9 and BRAF.
BRAF phosphorylates MAP2K1.
DOCK1 activates RAC1/RAC2/RAC3.
PTEN inhibits PTK2 by dephosphorylation.
PTEN inhibits Phosphatidylinositol-3,4,5-trisphosphate by dephosphorylation.
Phosphatidylinositol-3,4,5-trisphosphate activates ILK, PDPK1 and AKT1/AKT3/AKT2.
CDC42/114108599 [CDC42] activates PAK1 group.
CDC42/114108599 [CDC42] indirectly activates ACTB/ACTG1 and RAC1/RAC2/RAC3.
PDGFA group (PDGFA, PDGFB, VEGFA, VEGFB, PGF, VEGFD, VEGFC, PDGFC, PDGFD, IGF1, HGF) activates EGFR group (EGFR, PDGFRA, ERBB2, IGF1R, PDGFRB, FLT1, FLT4, KDR, MET).
EGFR group activates SHC1 group, PTK2 and PIK3CB group.
EMP1 binds EGFR group.

## Genes
RAC1 (100101233): ras-related C3 botulinum toxin substrate 1 [K04392]
CAV2 (100126571): caveolin-2 [K12958]
CAPN2 (100127211): calpain-2 catalytic subunit [K03853; EC 3.4.22.53]
CCND1 (100144763): G1/S-specific cyclin-D1 [K04503]
CCND3 (100147798): G1/S-specific cyclin-D3 [K10152]
CCND2 (100147799): G1/S-specific cyclin-D2 [K10151]
GSK3B (100169938): glycogen synthase kinase-3 beta [K03083; EC 2.7.11.26]
MYL2 (100196904): myosin regulatory light chain 2, ventricular/cardiac muscle isoform [K10351]
COL2A1 (100196905): collagen alpha-1(II) chain isoform X1 [K19719]
LAMC2 (100216328): laminin subunit gamma-2 precursor [K06246]
FN1 (100216462): fibronectin isoform X4 [K05717]
MRCL3 (100270714): myosin regulatory light chain MRCL3 [K12757]
MYL11 (100270715): myosin regulatory light chain 11 [K12758]
CTNNB1 (100294600): catenin beta-1 [K02105]
AKT1 (100294652): RAC-alpha serine/threonine-protein kinase [K04456; EC 2.7.11.1]
RHOA (100302078): transforming protein RhoA [K04513]
ITGB3 (100423047): integrin beta-3 isoform X2 [K06493]
TNXB (100820740): tenascin-X isoform X2 [K06252]
ILK (100913157): integrin-linked protein kinase [K06272; EC 2.7.11.1]
ROCK1 (101102442): rho-associated protein kinase 1 isoform X1 [K04514; EC 2.7.11.39]
LAMA1 (101102692): laminin subunit alpha-1 isoform X1 [K05637]
SOS2 (101102732): son of sevenless homolog 2 isoform X1 [K03099]
COL4A3 (101102790): collagen alpha-3(IV) chain isoform X1 [K06237]
CDC42 (101102792): cell division control protein 42 homolog [K04393]
VEGFD (101102873): vascular endothelial growth factor D [K05449]
COL9A1 (101102992): collagen alpha-1(IX) chain [K08131]
SRC (101103084): proto-oncogene tyrosine-protein kinase Src isoform X1 [K05704; EC 2.7.10.2]
RAF1 (101103190): RAF proto-oncogene serine/threonine-protein kinase [K04366; EC 2.7.11.1]
ROCK2 (101103800): rho-associated protein kinase 2 [K17388; EC 2.7.11.39]
HRAS (101104357): GTPase HRas isoform X1 [K02833]
101105123: myosin regulatory light chain 12B [K12757]
ITGA11 (101105162): integrin alpha-11 [K06587]
LAMB3 (101105176): laminin subunit beta-3 [K06244]
LAMC1 (101105588): laminin subunit gamma-1 [K05635]
VEGFC (101105629): vascular endothelial growth factor C isoform X1 [K05449]
LAMB1 (101105743): laminin subunit beta-1 isoform X1 [K05636]
PDGFRA (101106012): platelet-derived growth factor receptor alpha [K04363; EC 2.7.10.1]
101106246: transforming protein RhoA [K04513]
PPP1CC (101106284): serine/threonine-protein phosphatase PP1-gamma catalytic subunit [K06269; EC 3.1.3.16]
RAP1B (101106317): ras-related protein Rap-1b [K07836]
THBS1 (101106433): thrombospondin-1 isoform X6 [K16857]
COL6A2 (101106490): collagen alpha-2(VI) chain isoform X1 [K06238]
LAMB4 (101106520): LOW QUALITY PROTEIN: laminin subunit beta-4 [K06245]
DIAPH1 (101106682): protein diaphanous homolog 1 [K05740]
101106719: laminin, beta 2 [K06243]
CAV3 (101107228): caveolin-3 [K12959]
VAV1 (101107354): proto-oncogene vav [K05730]
BRAF (101107438): serine/threonine-protein kinase B-raf isoform X3 [K04365; EC 2.7.11.1]
ITGB8 (101107517): integrin beta-8 isoform X2 [K06591]
RAC2 (101107592): ras-related C3 botulinum toxin substrate 2 isoform X2 [K07860]
EMP2 (101107656): epithelial membrane protein 2 [K26256]
PIP5K1B (101107667): phosphatidylinositol 4-phosphate 5-kinase type-1 beta isoform X2 [K00889; EC 2.7.1.68]
COMP (101107864): cartilage oligomeric matrix protein [K04659]
PAK5 (101107882): serine/threonine-protein kinase PAK 5 [K05736; EC 2.7.11.1]
SHC3 (101107936): SHC-transforming protein 3 [K17448]
LAMA4 (101107969): laminin subunit alpha-4 isoform X2 [K06241]
FYN (101109363): tyrosine-protein kinase Fyn isoform X1 [K05703; EC 2.7.10.2]
EMP1 (101109432): epithelial membrane protein 1 [K26255]
PIK3CB (101109759): phosphatidylinositol 4,5-bisphosphate 3-kinase catalytic subunit beta isoform [K00922; EC 2.7.1.153]
ITGA9 (101109832): integrin alpha-9 isoform X2 [K06585]
GRB2 (101109893): growth factor receptor-bound protein 2 isoform X5 [K04364]
ITGB7 (101109956): integrin beta-7 isoform X1 [K06590]
PIK3CA (101110015): phosphatidylinositol 4,5-bisphosphate 3-kinase catalytic subunit alpha isoform [K00922; EC 2.7.1.153]
PRKCA (101110074): protein kinase C alpha type isoform X1 [K02677; EC 2.7.11.13]
VAV2 (101110137): guanine nucleotide exchange factor VAV2 isoform X1 [K05730]
SHC4 (101110241): SHC-transforming protein 4 isoform X1 [K17449]
PAK3 (101110391): serine/threonine-protein kinase PAK 3 isoform X2 [K05733; EC 2.7.11.1]
VWF (101110931): von Willebrand factor [K03900]
COL6A6 (101111424): collagen alpha-6(VI) chain [K06238]
PXN (101111491): paxillin isoform X4 [K05760]
PIK3R2 (101111546): phosphatidylinositol 3-kinase regulatory subunit beta isoform X2 [K02649]
ACTN4 (101111737): alpha-actinin-4 isoform X1 [K05699]
PAK1 (101111756): serine/threonine-protein kinase PAK 1 [K04409; EC 2.7.11.1]
MYLK2 (101111897): myosin light chain kinase 2, skeletal/cardiac muscle [K00907; EC 2.7.11.18]
COL6A1 (101111927): collagen alpha-1(VI) chain [K06238]
RAC3 (101112406): ras-related C3 botulinum toxin substrate 3 isoform X2 [K07861]
PAK6 (101112573): serine/threonine-protein kinase PAK 6 isoform X2 [K05735; EC 2.7.11.1]
PDGFC (101112600): platelet-derived growth factor C isoform X4 [K05450]
COL4A5 (101112706): collagen alpha-5(IV) chain [K06237]
TLN2 (101112735): talin-2 isoform X1 [K06271]
RASGRF1 (101113014): ras-specific guanine nucleotide-releasing factor 1 isoform X1 [K04349]
COL4A6 (101113128): collagen alpha-6(IV) chain isoform X2 [K06237]
SHC1 (101113548): SHC-transforming protein 1 isoform X1 [K06279]
VASP (101113616): vasodilator-stimulated phosphoprotein isoform X1 [K06274]
ITGA6 (101113656): integrin alpha-6 isoform X1 [K06485]
MYLK3 (101113784): myosin light chain kinase 3 isoform X2 [K00907; EC 2.7.11.18]
SHC2 (101113847): SHC-transforming protein 2 [K17447]
ELK1 (101113988): ETS domain-containing protein Elk-1 [K04375]
PIP5K1A (101114069): phosphatidylinositol 4-phosphate 5-kinase type-1 alpha isoform X7 [K00889; EC 2.7.1.68]
ITGA1 (101114307): integrin alpha-1 isoform X1 [K06480]
PPP1R12B (101114596): protein phosphatase 1 regulatory subunit 12B isoform X4 [K12329]
TLN1 (101114674): talin-1 isoform X2 [K06271]
RAP1A (101115080): ras-related protein Rap-1A [K04353]
PAK4 (101115152): serine/threonine-protein kinase PAK 4 isoform X2 [K05734; EC 2.7.11.1]
THBS4 (101115211): thrombospondin-4 [K04659]
CRK (101115380): adapter molecule crk isoform X1 [K04438]
ITGA7 (101115445): integrin alpha-7 isoform X1 [K06583]
MAPK1 (101115485): mitogen-activated protein kinase 1 isoform X2 [K04371; EC 2.7.11.24]
PIP5K1C (101115537): phosphatidylinositol 4-phosphate 5-kinase type-1 gamma isoform X7 [K00889; EC 2.7.1.68]
COL4A1 (101115552): collagen alpha-1(IV) chain [K06237]
ITGA2B (101115719): integrin alpha-IIb isoform X2 [K06476]
COL4A2 (101115805): collagen alpha-2(IV) chain isoform X1 [K06237]
VEGFB (101115840): vascular endothelial growth factor B isoform X2 [K16858]
MAPK8 (101116201): mitogen-activated protein kinase 8 isoform X1 [K04440; EC 2.7.11.24]
XIAP (101116381): E3 ubiquitin-protein ligase XIAP isoform X2 [K04725; EC 2.3.2.27]
PRKCG (101116423): protein kinase C gamma type [K19663; EC 2.7.11.13]
TNN (101116748): tenascin-N [K06252]
THBS3 (101116784): thrombospondin-3 isoform X1 [K04659]
THBS2 (101116840): thrombospondin-2 isoform X2 [K04659]
ARHGAP5 (101116866): rho GTPase-activating protein 5 isoform X1 [K13709]
MYL7 (101117156): myosin regulatory light chain 2, atrial isoform isoform X1 [K12754]
DOCK1 (101117205): dedicator of cytokinesis protein 1 isoform X1 [K13708]
PDPK1 (101117211): 3-phosphoinositide-dependent protein kinase 1 isoform X1 [K06276; EC 2.7.11.1]
FLT4 (101117247): vascular endothelial growth factor receptor 3 isoform X2 [K05097; EC 2.7.10.1]
PIK3CD (101117348): phosphatidylinositol 4,5-bisphosphate 3-kinase catalytic subunit delta isoform isoform X3 [K00922; EC 2.7.1.153]
ARHGAP35 (101117354): rho GTPase-activating protein 35 isoform X1 [K05732]
ITGA10 (101117377): integrin alpha-10 isoform X3 [K06586]
LAMA2 (101117424): laminin subunit alpha-2 isoform X1 [K05637]
TNR (101117435): tenascin-R isoform X1 [K06252]
CRKL (101117537): crk-like protein [K04438]
ITGA8 (101117689): integrin alpha-8 isoform X1 [K06584]
BCAR1 (101117693): breast cancer anti-estrogen resistance protein 1 isoform X1 [K05726]
PDGFD (101117784): platelet-derived growth factor D isoform X3 [K05450]
ITGA3 (101118038): integrin alpha-3 isoform X2 [K06482]
MYL10 (101118074): myosin regulatory light chain 10 isoform X2 [K12756]
COL4A4 (101118172): collagen alpha-4(IV) chain isoform X1 [K06237]
PARVB (101118176): beta-parvin isoform X3 [K06275]
TNC (101118337): tenascin isoform X1 [K06252]
PRKCB (101118410): protein kinase C beta type isoform X1 [K19662; EC 2.7.11.13]
AKT3 (101118462): RAC-gamma serine/threonine-protein kinase isoform X2 [K04456; EC 2.7.11.1]
COL6A5 (101118494): collagen alpha-5(VI) chain isoform X1 [K06238]
101118735: myosin regulatory light polypeptide 9-like [K12757]
SOS1 (101118865): son of sevenless homolog 1 isoform X2 [K03099]
VTN (101119231): vitronectin [K06251]
AKT2 (101119242): RAC-beta serine/threonine-protein kinase [K04456; EC 2.7.11.1]
PPP1CA (101119264): serine/threonine-protein phosphatase PP1-alpha catalytic subunit [K06269; EC 3.1.3.16]
PTEN (101119351): phosphatidylinositol 3,4,5-trisphosphate 3-phosphatase and dual-specificity protein phosphatase PTEN isoform X2 [K01110; EC 3.1.3.16, 3.1.3.48, 3.1.3.67]
BCL2 (101119602): apoptosis regulator Bcl-2 isoform X1 [K02161]
ITGA2 (101119848): integrin alpha-2 [K06481]
ITGB4 (101119919): integrin beta-4 isoform X3 [K06525]
BIRC2 (101119930): baculoviral IAP repeat-containing protein 2 isoform X1 [K16060]
COL9A3 (101120183): collagen alpha-3(IX) chain [K08131]
BIRC3 (101120189): baculoviral IAP repeat-containing protein 3 [K16060]
FLNA (101120390): filamin-A isoform X1 [K04437]
LAMA3 (101120460): laminin subunit alpha-3 isoform X6 [K06240]
IBSP (101120495): bone sialoprotein 2 [K06253]
RELN (101120658): reelin precursor [K06249; EC 3.4.21.-]
MAPK10 (101120665): mitogen-activated protein kinase 10 isoform X2 [K04440; EC 2.7.11.24]
VAV3 (101120709): guanine nucleotide exchange factor VAV3 isoform X5 [K05730]
MAPK9 (101120826): mitogen-activated protein kinase 9 isoform X1 [K04440; EC 2.7.11.24]
PTK2 (101120842): focal adhesion kinase 1 isoform X13 [K05725; EC 2.7.10.2]
ITGB5 (101120887): integrin beta-5 isoform X1 [K06588]
RAPGEF1 (101121164): rap guanine nucleotide exchange factor 1 isoform X3 [K06277]
VCL (101121312): vinculin isoform X1 [K05700]
LAMA5 (101121444): laminin subunit alpha-5 [K06240]
PIK3R1 (101121455): phosphatidylinositol 3-kinase regulatory subunit alpha isoform X3 [K02649]
MYL9 (101121534): myosin regulatory light polypeptide 9 [K12755]
PARVA (101121625): alpha-parvin isoform X1 [K06275]
COL9A2 (101121906): collagen alpha-2(IX) chain [K08131]
ACTN1 (101122194): alpha-actinin-1 isoform X2 [K05699]
LAMC3 (101122429): laminin subunit gamma-3 isoform X1 [K06247]
PPP1R12C (101122546): protein phosphatase 1 regulatory subunit 12C isoform X1 [K17457]
PDGFRB (101122783): platelet-derived growth factor receptor beta isoform X1 [K05089; EC 2.7.10.1]
MAPK3 (101123008): mitogen-activated protein kinase 3 [K04371; EC 2.7.11.24]
PPP1CB (101123197): serine/threonine-protein phosphatase PP1-beta catalytic subunit [K06269; EC 3.1.3.16]
PIK3R3 (101123247): phosphatidylinositol 3-kinase regulatory subunit gamma isoform X1 [K02649]
FLNB (101123330): filamin-B isoform X6 [K27392]
PAK2 (101123517): serine/threonine-protein kinase PAK 2 [K04410; EC 2.7.11.1]
ZYX (101123626): zyxin [K06273]
MAP2K1 (101123635): dual specificity mitogen-activated protein kinase kinase 1 isoform X2 [K04368; EC 2.7.12.2]
MYLK4 (105603910): myosin light chain kinase family member 4 isoform X1 [K00907; EC 2.7.11.18]
CHAD (105608408): chondroadherin [K06248]
PARVG (105610645): gamma-parvin isoform X2 [K06275]
106991782: laminin, beta 2 [K06243]
114108599: cell division control protein 42 homolog [K04393]
114110058: growth factor receptor-bound protein 2 [K04364]
PDGFA (114110564): platelet-derived growth factor subunit A isoform X2 [K04359]
114113232: ras-related protein Rap-1b [K07836]
114114919: GTPase HRas-like [K02833]
114116812: transforming protein RhoA-like [K04513]
COL6A3 (443051): collagen alpha-3(VI) chain isoform X1 [K06238]
ACTB (443052): actin, cytoplasmic 1 [K05692]
SPP1 (443058): osteopontin precursor [K06250]
HGF (443075): hepatocyte growth factor isoform X1 [K05460]
MET (443076): hepatocyte growth factor receptor precursor [K05099; EC 2.7.10.1]
KDR (443087): vascular endothelial growth factor receptor 2 precursor [K05098; EC 2.7.10.1]
FLT1 (443088): vascular endothelial growth factor receptor 1 isoform X1 [K05096; EC 2.7.10.1]
VEGFA (443103): vascular endothelial growth factor A precursor [K05448]
ITGA5 (443140): integrin alpha-5 isoform X2 [K06484]
ITGB1 (443141): integrin beta-1 precursor [K05719]
ITGAV (443143): integrin alpha-V precursor [K06487]
ITGB6 (443209): integrin beta-6 precursor [K06589]
JUN (443219): transcription factor Jun [K04448]
PGF (443245): placenta growth factor isoform X2 [K16859]
IGF1 (443318): insulin-like growth factor I precursor [K05459]
MYLK (443334): myosin light chain kinase, smooth muscle isoform X2 [K00907; EC 2.7.11.18]
ACTG1 (443340): actin, cytoplasmic 2 [K05692]
COL1A1 (443483): collagen alpha-1(I) chain [K06236]
ITGA4 (443499): integrin alpha-4 isoform X1 [K06483]
COL1A2 (443512): collagen alpha-2(I) chain [K06236]
IGF1R (443515): insulin-like growth factor 1 receptor [K05087; EC 2.7.10.1]
PDGFB (443545): platelet-derived growth factor subunit B precursor [K17386]
CAV1 (445468): caveolin-1 [K06278]
PPP1R12A (641303): protein phosphatase 1 regulatory subunit 12A isoform X5 [K06270]
BAD (780444): bcl2-associated agonist of cell death [K02158]
EGFR (780479): epidermal growth factor receptor isoform X1 [K04361; EC 2.7.10.1]
ERBB2 (780519): receptor tyrosine-protein kinase erbB-2 isoform X2 [K05083; EC 2.7.10.1]

## Compounds on the reference map, across all species
1-Phosphatidyl-D-myo-inositol 4,5-bisphosphate; Phosphatidylinositol-3,4,5-trisphosphate

## Related pathways
MAPK signaling pathway; Cytokine-cytokine receptor interaction; Phosphatidylinositol signaling system; Cell cycle; PI3K-Akt signaling pathway; Wnt signaling pathway; ECM-receptor interaction; Regulation of actin cytoskeleton

## References
Berman AE et al. Integrins: structure and signaling. Biochemistry (Mosc) 68:1284-99 (2003) doi:10.1023/b:biry.0000011649.03634.74
Lee JW and Juliano R. Mitogenic signal transduction by integrin- and growth factor receptor-mediated pathways. Mol Cells 17:188-202 (2004)
Danen EH and Yamada KM. Fibronectin, integrins, and growth control. J Cell Physiol 189:1-13 (2001) doi:10.1002/jcp.1137
Guo W and Giancotti FG. Integrin signalling during tumour progression. Nat Rev Mol Cell Biol 5:816-26 (2004) doi:10.1038/nrm1490
Petit V and Thiery JP. Focal adhesions: structure and dynamics. Biol Cell 92:477-94 (2000) doi:10.1016/S0248-4900(00)01101-1
Stupack DG and Cheresh DA. Get a ligand, get a life: integrins, signaling and cell survival. J Cell Sci 115:3729-38 (2002) doi:10.1242/jcs.00071
Parsons JT. Focal adhesion kinase: the first ten years. J Cell Sci 116:1409-16 (2003) doi:10.1242/jcs.00373
Mitra SK et al. Focal adhesion kinase: in command and control of cell motility. Nat Rev Mol Cell Biol 6:56-68 (2005) doi:10.1038/nrm1549
Comoglio PM et al. Interactions between growth factor receptors and adhesion molecules: breaking the rules. Curr Opin Cell Biol 15:565-71 (2003) doi:10.1016/S0955-0674(03)00096-6
Schlaepfer DD and Mitra SK. Multiple connections link FAK to cell motility and invasion. Curr Opin Genet Dev 14:92-101 (2004) doi:10.1016/j.gde.2003.12.002
Burridge K and Wennerberg K. Rho and Rac take center stage. Cell 116:167-79 (2004) doi:10.1016/S0092-8674(04)00003-0
Schmitz AA et al. Rho GTPases: signaling, migration, and invasion. Exp Cell Res 261:1-12 (2000) doi:10.1006/excr.2000.5049
Vanhaesebroeck B and Alessi DR. The PI3K-PDK1 connection: more than just a road to PKB. Biochem J 346 Pt 3:561-76 (2000) doi:10.1042/bj3460561
Nicholson KM and Anderson NG. The protein kinase B/Akt signalling pathway in human malignancy. Cell Signal 14:381-95 (2002) doi:10.1016/S0898-6568(01)00271-6
Oloumi A et al. Regulation of E-cadherin expression and beta-catenin/Tcf transcriptional activity by the integrin-linked kinase. Biochim Biophys Acta 1691:1-15 (2004) doi:10.1016/j.bbamcr.2003.12.002
Turner CE. Paxillin and focal adhesion signalling. Nat Cell Biol 2:E231-6 (2000) doi:10.1038/35046659
Hlobilkova A et al. The mechanism of action of the tumour suppressor gene PTEN. Biomed Pap Med Fac Univ Palacky Olomouc Czech Repub 147:19-25 (2003)
